Protoporphyrin-IX biosynthesis in Pseudoxanthomonas wuyuanensis

Class: Porphyrin-containing compound metabolism. Proteins placed by automatic annotation (unreviewed entries).

Sub-pathway: 5-aminolevulinate from L-glutamyl-tRNA(Glu)
Step 1 of 2: glutamyl-tRNA reductase (EC 1.2.1.70). Genes: hemA (SAMN06296416_104259, A0A286D7Q1)
  (S)-4-amino-5-oxopentanoate + tRNA(Glu) + NADP(+) = L-glutamyl-tRNA(Glu) + NADPH + H(+) [RHEA:12344]
Step 2 of 2: glutamate-1-semialdehyde 2,1-aminomutase (EC 5.4.3.8). Genes: hemL (SAMN06296416_102250, A0A286D383)
  (S)-4-amino-5-oxopentanoate = 5-aminolevulinate [RHEA:14265]

Sub-pathway: coproporphyrinogen-III from 5-aminolevulinate
Step 1 of 4: porphobilinogen synthase (EC 4.2.1.24). Genes: SAMN06296416_105176 (A0A286D8D7)
  2 5-aminolevulinate = porphobilinogen + 2 H2O + H(+) [RHEA:24064]
Step 2 of 4: hydroxymethylbilane synthase (EC 2.5.1.61). Genes: hemC (SAMN06296416_10374, A0A286D638)
  4 porphobilinogen + H2O = hydroxymethylbilane + 4 NH4(+) [RHEA:13185]
Step 3 of 4: uroporphyrinogen-III synthase (EC 4.2.1.75). Genes: SAMN06296416_10771 (A0A286D9T7)
  hydroxymethylbilane = uroporphyrinogen III + H2O [RHEA:18965]
Step 4 of 4: uroporphyrinogen decarboxylase (EC 4.1.1.37). Genes: hemE (SAMN06296416_109112, A0A286DCL1)
  uroporphyrinogen III + 4 H(+) = coproporphyrinogen III + 4 CO2 [RHEA:19865]

Sub-pathway: protoporphyrinogen-IX from coproporphyrinogen-III (AdoMet route)
Step 1 of 1: coproporphyrinogen dehydrogenase (EC 1.3.98.3). Genes: SAMN06296416_101786 (A0A286CZ35), SAMN06296416_10667 (A0A286D8Z7)
  coproporphyrinogen III + 2 S-adenosyl-L-methionine = protoporphyrinogen IX + 2 5'-deoxyadenosine + 2 L-methionine + 2 CO2 [RHEA:15425]

Sub-pathway: protoporphyrinogen-IX from coproporphyrinogen-III (O2 route)
Step 1 of 1: coproporphyrinogen oxidase (EC 1.3.3.3). Genes: hemF (SAMN06296416_105160, A0A286D8F0)
  coproporphyrinogen III + O2 + 2 H(+) = protoporphyrinogen IX + 2 CO2 + 2 H2O [RHEA:18257]

Sub-pathway: protoporphyrin-IX from protoporphyrinogen-IX
Step 1 of 1. Genes: SAMN06296416_11159 (A0A286DDZ2)
  protoporphyrinogen IX + 3 A = protoporphyrin IX + 3 AH2 [RHEA:62000]
